Protein neddylation in Calidris pygmaea

Class: Protein modification. Proteins placed by automatic annotation (unreviewed entries).

Other members. Genes: ENSCPGG00000004764.1 (A0A8C3JG82), ENSCPGG00000007989.1 (A0A8C3JPC0)
